A KEGG organism pathway
Organism: Bibersteinia trehalosi USDA-ARS-USMARC-189 (Prokaryotes > Bacteria > other Gammaproteobacteria > Bibersteinia)
Derived from the reference map by orthology, which does not show that the pathway is active here.

Reactions
* 1D-myo-Inositol 3-phosphate => myo-Inositol. 1D-myo-Inositol 3-phosphate + H2O <=> myo-Inositol + Orthophosphate (R01187, EC 3.1.3.25). Catalysed by myo-inositol-1(or 4)-monophosphatase: F543_16570.
* Inositol 1-phosphate => myo-Inositol. Inositol 1-phosphate + H2O <=> myo-Inositol + Orthophosphate (R01185, EC 3.1.3.25). Catalysed by myo-inositol-1(or 4)-monophosphatase: F543_16570.
* myo-Inositol <=> 2,4,6/3,5-Pentahydroxycyclohexanone. myo-Inositol + NAD+ <=> 2,4,6/3,5-Pentahydroxycyclohexanone + NADH + H+ (R01183, EC 1.1.1.18). Catalysed by myo-inositol 2-dehydrogenase / D-chiro-inositol 1-dehydrogenase: F543_170.
* 2,4,6/3,5-Pentahydroxycyclohexanone <=> 3D-3,5/4-Trihydroxycyclohexane-1,2-dione. 2,4,6/3,5-Pentahydroxycyclohexanone <=> 3D-3,5/4-Trihydroxycyclohexane-1,2-dione + H2O (R02782, EC 4.2.1.44). Catalysed by inosose dehydratase: F543_160.
* 3D-3,5/4-Trihydroxycyclohexane-1,2-dione => 5-Deoxy-D-glucuronate. 3D-3,5/4-Trihydroxycyclohexane-1,2-dione + H2O <=> 5-Deoxy-D-glucuronate (R08603, EC 3.7.1.22). Catalysed by 3D-(3,5/4)-trihydroxycyclohexane-1,2-dione acylhydrolase (decyclizing): F543_150.
* 5-Deoxy-D-glucuronate <=> 2-Deoxy-5-keto-D-gluconic acid (R08503, EC 5.3.1.30). Catalysed by 5-deoxy-glucuronate isomerase: F543_240.
* 2-Deoxy-5-keto-D-gluconic acid => 2-Deoxy-5-keto-D-gluconic acid 6-phosphate. 2-Deoxy-5-keto-D-gluconic acid + ATP <=> 2-Deoxy-5-keto-D-gluconic acid 6-phosphate + ADP (R05661, EC 2.7.1.92). Catalysed by 5-dehydro-2-deoxygluconokinase: F543_140.
* 3-Oxopropanoate => Acetyl-CoA. 3-Oxopropanoate + CoA + NAD+ <=> Acetyl-CoA + CO2 + NADH + H+ (R00705, EC 1.2.1.18, 1.2.1.27). Catalysed by malonate-semialdehyde dehydrogenase (acetylating) / methylmalonate-semialdehyde dehydrogenase: F543_230.
* 3-Oxopropanoate => Acetyl-CoA. 3-Oxopropanoate + CoA + NADP+ <=> Acetyl-CoA + CO2 + NADPH + H+ (R00706, EC 1.2.1.18). Catalysed by malonate-semialdehyde dehydrogenase (acetylating) / methylmalonate-semialdehyde dehydrogenase: F543_230.
* Glycerone phosphate => D-Glyceraldehyde 3-phosphate. D-Glyceraldehyde 3-phosphate <=> Glycerone phosphate (R01015, EC 5.3.1.1). Catalysed by triosephosphate isomerase (TIM): F543_2720.
* myo-Inositol 4-phosphate => myo-Inositol. myo-Inositol 4-phosphate + H2O <=> myo-Inositol + Orthophosphate (R01186, EC 3.1.3.25). Catalysed by myo-inositol-1(or 4)-monophosphatase: F543_16570.
* 1D-chiro-Inositol <=> 1-Keto-D-chiro-inositol. 1D-chiro-Inositol + NAD+ <=> 1-Keto-D-chiro-inositol + NADH + H+ (R09951, EC 1.1.1.369). Catalysed by myo-inositol 2-dehydrogenase / D-chiro-inositol 1-dehydrogenase: F543_170.

The pathway described above: Inositol phosphate metabolism - Bibersteinia trehalosi USDA-ARS-USMARC-189
KEGG pathway btrh00562
Class: Metabolism > Carbohydrate metabolism
